Thiamine diphosphate biosynthesis in Selenihalanaerobacter shriftii

Class: Cofactor biosynthesis. Proteins placed by automatic annotation (unreviewed entries).

Sub-pathway: thiamine phosphate from 4-amino-2-methyl-5-diphosphomethylpyrimidine and 4-methyl-5-(2-phosphoethyl)-thiazole
Step 1 of 1: thiamine phosphate synthase (EC 2.5.1.3). Genes: thiE (SAMN02745118_02850, A0A1T4R874)
  2-(2-carboxy-4-methylthiazol-5-yl)ethyl phosphate + 4-amino-2-methyl-5-(diphosphooxymethyl)pyrimidine + 2 H(+) = thiamine phosphate + CO2 + diphosphate [RHEA:47848]
  2-[(2R,5Z)-2-carboxy-4-methylthiazol-5(2H)-ylidene]ethyl phosphate + 4-amino-2-methyl-5-(diphosphooxymethyl)pyrimidine + 2 H(+) = thiamine phosphate + CO2 + diphosphate [RHEA:47844]
  4-methyl-5-(2-phosphooxyethyl)-thiazole + 4-amino-2-methyl-5-(diphosphooxymethyl)pyrimidine + H(+) = thiamine phosphate + diphosphate [RHEA:22328]

Not placed at a step:
Member: tRNA uracil 4-sulfurtransferase (EC 2.8.1.4). Genes: thiI (SAMN02745118_00692, A0A1T4K8W5)
  [ThiI sulfur-carrier protein]-S-sulfanyl-L-cysteine + a uridine in tRNA + 2 reduced [2Fe-2S]-[ferredoxin] + ATP + H(+) = [ThiI sulfur-carrier protein]-L-cysteine + a 4-thiouridine in tRNA + 2 oxidized [2Fe-2S]-[ferredoxin] + AMP + diphosphate [RHEA:24176]
  [ThiS sulfur-carrier protein]-C-terminal Gly-Gly-AMP + S-sulfanyl-L-cysteinyl-[cysteine desulfurase] + AH2 = [ThiS sulfur-carrier protein]-C-terminal-Gly-aminoethanethioate + L-cysteinyl-[cysteine desulfurase] + A + AMP + 2 H(+) [RHEA:43340]
Member: phosphomethylpyrimidine synthase (EC 4.1.99.17). Genes: thiC (SAMN02745118_02851, A0A1T4R889)
  5-amino-1-(5-phospho-beta-D-ribosyl)imidazole + S-adenosyl-L-methionine = 4-amino-2-methyl-5-(phosphooxymethyl)pyrimidine + CO + 5'-deoxyadenosine + formate + L-methionine + 3 H(+) [RHEA:24840]
Member: thiazole synthase (EC 2.8.1.10). Genes: thiG (SAMN02745118_01078, A0A1T4LC85)
  [ThiS sulfur-carrier protein]-C-terminal-Gly-aminoethanethioate + 2-iminoacetate + 1-deoxy-D-xylulose 5-phosphate = [ThiS sulfur-carrier protein]-C-terminal Gly-Gly + 2-[(2R,5Z)-2-carboxy-4-methylthiazol-5(2H)-ylidene]ethyl phosphate + 2 H2O + H(+) [RHEA:26297]
